Glycerophospholipid metabolism in Planktothrix serta PCC 8927
Subsystem of EMBL GEMs Planktothrix serta PCC 8927, a genome-scale metabolic model of Planktothrix serta PCC 8927. It holds 78 reactions and 12 genes.
The model file names no subsystems; reactions are grouped by the subsystem or pathway that their identifiers have in BiGG, VMH, KEGG or MetaCyc, so a group may be only a fragment of its pathway.

- Dodecanoyl-ACP (n-C12:0ACP) + H+ + Phosphate → Acyl carrier protein + Dodecanoly-phosphate (n-C12:0) in the cytosol. Acyl-(acyl carrier protein):phosphate acyltransferase (C12:0), encoded by WP_083623044.1.
- Dodecanoly-phosphate (n-C12:0) + H2O → Dodecanoate (n-C12:0) + 2 H+ + Phosphate in the cytosol. Acylphosphatase (C12:0), encoded by WP_083620438.1.
- 2-Acyl-sn-glycero-3-phosphoethanolamine (n-C12:0) + ATP + Dodecanoate (n-C12:0) → AMP + Phosphatidylethanolamine (didodecanoyl, n-C12:0) + Diphosphate in the cytosol. 2-acyl-glycerophospho-ethanolamine acyltransferase (n-C12:0), encoded by WP_083624711.1.
- H+ + Myristoyl-ACP (n-C14:0ACP) + Phosphate → Acyl carrier protein + Tetradecanoyl-phosphate (n-C14:0) in the cytosol. Acyl-(acyl carrier protein):phosphate acyltransferase (C14:0), encoded by WP_083623044.1.
- H2O + Tetradecanoyl-phosphate (n-C14:0) → 2 H+ + Phosphate + Tetradecanoate (n-C14:0) in the cytosol. Acylphosphatase (C14:0), encoded by WP_083620438.1.
- 2-Acyl-sn-glycero-3-phosphoethanolamine (n-C14:0) + ATP + Tetradecanoate (n-C14:0) → AMP + Phosphatidylethanolamine (ditetradecanoyl, n-C14:0) + Diphosphate in the cytosol. 2-acyl-glycerophospho-ethanolamine acyltransferase (n-C14:0), encoded by WP_083624711.1.
- H+ + Phosphate + Cis-tetradec-7-enoyl-[acyl-carrier protein] (n-C14:1) → Acyl carrier protein + Tetradecanoyl-phosphate (n-C14:1) in the cytosol. Acyl-(acyl carrier protein):phosphate acyltransferase (C14:1), encoded by WP_083623044.1.
- H2O + Tetradecanoyl-phosphate (n-C14:1) → 2 H+ + Phosphate + Tetradecenoate (n-C14:1) in the cytosol. Acylphosphatase (C14:1), encoded by WP_083620438.1.
- 2-Acyl-sn-glycero-3-phosphoglycerol (n-C14:1) + ATP + Tetradecenoate (n-C14:1) → AMP + Phosphatidylglycerol (ditetradec-7-enoyl, n-C14:1) + Diphosphate in the cytosol. 2-acyl-glycerophospho-glycerol acyltransferase (n-C14:1), encoded by WP_083624711.1.
- H+ + Palmitoyl-ACP (n-C16:0ACP) + Phosphate → Acyl carrier protein + Hexadecanoyl-phosphate (n-C16:0) in the cytosol. Acyl-(acyl carrier protein):phosphate acyltransferase (C16:0), encoded by WP_083623044.1.
- H2O + Hexadecanoyl-phosphate (n-C16:0) → 2 H+ + Hexadecanoate (n-C16:0) + Phosphate in the cytosol. Acylphosphatase (C16:0), encoded by WP_083620438.1.
- 2-Acyl-sn-glycero-3-phosphoethanolamine (n-C16:0) + ATP + Hexadecanoate (n-C16:0) → AMP + Phosphatidylethanolamine (dihexadecanoyl, n-C16:0) + Diphosphate in the cytosol. 2-acyl-glycerophospho-ethanolamine acyltransferase (n-C16:0) (EC 2.3.1.40), encoded by WP_083624711.1.
- 2-Acyl-sn-glycero-3-phosphoglycerol (n-C16:0) + ATP + Hexadecanoate (n-C16:0) → AMP + Phosphatidylglycerol (dihexadecanoyl, n-C16:0) + Diphosphate in the cytosol. 2-acyl-glycerophospho-glycerol acyltransferase (n-C16:0), encoded by WP_083624711.1.
- H+ + Cis-hexadec-9-enoyl-[acyl-carrier protein] (n-C16:1) + Phosphate → Acyl carrier protein + Hexadecanoyl-phosphate (n-C16:1) in the cytosol. Acyl-(acyl carrier protein):phosphate acyltransferase (C16:1), encoded by WP_083623044.1.
- H2O + Hexadecanoyl-phosphate (n-C16:1) → 2 H+ + Hexadecenoate (n-C16:1) + Phosphate in the cytosol. Acylphosphatase (C16:1), encoded by WP_083620438.1.
- H+ + Octadecanoyl-ACP (n-C18:0ACP) + Phosphate → Acyl carrier protein + Octadecanoyl-phosphate (n-C18:0) in the cytosol. Acyl-(acyl carrier protein):phosphate acyltransferase (C18:0), encoded by WP_083623044.1.
- H2O + Octadecanoyl-phosphate (n-C18:0) → 2 H+ + Octadecanoate (n-C18:0) + Phosphate in the cytosol. Acylphosphatase (C18:0), encoded by WP_083620438.1.
- H+ + Cis-octadec-11-enoyl-[acyl-carrier protein] (n-C18:1) + Phosphate → Acyl carrier protein + Octadecanoyl-phosphate (n-C18:1) in the cytosol. Acyl-(acyl carrier protein):phosphate acyltransferase (C18:1), encoded by WP_083623044.1.
- H2O + Octadecanoyl-phosphate (n-C18:1) → 2 H+ + Octadecenoate (n-C18:1) + Phosphate in the cytosol. Acylphosphatase (C18:1), encoded by WP_083620438.1.
- 2-Acyl-sn-glycero-3-phosphoethanolamine (n-C18:1) + ATP + Octadecenoate (n-C18:1) → AMP + Phosphatidylethanolamine (dioctadec-11-enoyl, n-C18:1) + Diphosphate in the cytosol. 2-acyl-glycerophospho-ethanolamine acyltransferase (n-C18:1), encoded by WP_083624711.1.
- Acetol + H+ + Nicotinamide adenine dinucleotide - reduced → (R)-Propane-1,2-diol + Nicotinamide adenine dinucleotide in the cytosol. Aldose reductase (acetol), no gene assigned.
- 1,2-Diacyl-sn-glycerol (ditetradecanoyl, n-C14:0) + ATP → ADP + H+ + 1,2-ditetradecanoyl-sn-glycerol 3-phosphate in the cytosol. Diacylglycerol kinase (n-C14:0), encoded by WP_083623504.1.
- 1,2-Diacyl-sn-glycerol (dihexadec-9-enoyl, n-C16:1) + ATP → ADP + H+ + 1,2-dihexadec-9-enoyl-sn-glycerol 3-phosphate in the cytosol. Diacylglycerol kinase (n-C16:1), encoded by WP_083623504.1.
- CTP + H+ + 1,2-dihexadec-9-enoyl-sn-glycerol 3-phosphate → CDP-1,2-dihexadec-9-enoylglycerol + Diphosphate in the cytosol. CDP-diacylglycerol synthetase (n-C16:1) (EC 2.7.7.41), encoded by WP_083616669.1.
- CDP-1,2-dihexadec-9-enoylglycerol + Glycerol 3-phosphate → CMP + H+ + Phosphatidylglycerophosphate (dihexadec-9-enoyl, n-C16:1) in the cytosol. Phosphatidylglycerol synthase (n-C16:1) (EC 2.7.8.5), encoded by WP_083625558.1.
- H2O + Phosphatidylglycerophosphate (dihexadec-9-enoyl, n-C16:1) → Phosphatidylglycerol (dihexadec-9-enoyl, n-C16:1) + Phosphate in the cytosol. Phosphatidylglycerol phosphate phosphatase (n-C16:1) (EC 3.1.3.27), no gene assigned.
- CDP-1,2-dihexadec-9-enoylglycerol + L-Serine → CMP + H+ + Phosphatidylserine (dihexadec-9-enoyl, n-C16:1) in the cytosol. Phosphatidylserine syntase (n-C16:1) (EC 2.7.8.8), no gene assigned.
- H+ + Phosphatidylserine (dihexadec-9-enoyl, n-C16:1) → CO2 + Phosphatidylethanolamine (dihexadec-9enoyl, n-C16:1) in the cytosol. Phosphatidylserine decarboxylase (n-C16:1) (EC 4.1.1.65), no gene assigned.
- 1,2-Diacyl-sn-glycerol (dioctadecanoyl, n-C18:0) + ATP → ADP + H+ + 1,2-dioctadecanoyl-sn-glycerol 3-phosphate in the cytosol. Diacylglycerol kinase (n-C18:0), encoded by WP_083623504.1.
- CTP + H+ + 1,2-dioctadecanoyl-sn-glycerol 3-phosphate → CDP-1,2-dioctadecanoylglycerol + Diphosphate in the cytosol. CDP-diacylglycerol synthetase (n-C18:0) (EC 2.7.7.41), encoded by WP_083616669.1.
- CDP-1,2-dioctadecanoylglycerol + Glycerol 3-phosphate → CMP + H+ + Phosphatidylglycerophosphate (dioctadecanoyl, n-C18:0) in the cytosol. Phosphatidylglycerol synthase (n-C18:0) (EC 2.7.8.5), encoded by WP_083625558.1.
- H2O + Phosphatidylglycerophosphate (dioctadecanoyl, n-C18:0) → Phosphatidylglycerol (dioctadecanoyl, n-C18:0) + Phosphate in the cytosol. Phosphatidylglycerol phosphate phosphatase (n-C18:0) (EC 3.1.3.27), no gene assigned.
- CDP-1,2-dioctadecanoylglycerol + L-Serine → CMP + H+ + Phosphatidylserine (dioctadecanoyl, n-C18:0) in the cytosol. Phosphatidylserine syntase (n-C18:0) (EC 2.7.8.8), no gene assigned.
- H+ + Phosphatidylserine (dioctadecanoyl, n-C18:0) → CO2 + Phosphatidylethanolamine (dioctadecanoyl, n-C18:0) in the cytosol. Phosphatidylserine decarboxylase (n-C18:0) (EC 4.1.1.65), no gene assigned.
- 1,2-Diacyl-sn-glycerol (dioctadec-11-enoyl, n-C18:1) + ATP → ADP + H+ + 1,2-dioctadec-11-enoyl-sn-glycerol 3-phosphate in the cytosol. Diacylglycerol kinase (n-C18:1), encoded by WP_083623504.1.
- CTP + H+ + 1,2-dioctadec-11-enoyl-sn-glycerol 3-phosphate → CDP-1,2-dioctadec-11-enoylglycerol + Diphosphate in the cytosol. CDP-diacylglycerol synthetase (n-C18:1) (EC 2.7.7.41), encoded by WP_083616669.1.
- CDP-1,2-dioctadec-11-enoylglycerol + Glycerol 3-phosphate → CMP + H+ + Phosphatidylglycerophosphate (dioctadec-11-enoyl, n-C18:1) in the cytosol. Phosphatidylglycerol synthase (n-C18:1) (EC 2.7.8.5), encoded by WP_083625558.1.
- H2O + Phosphatidylglycerophosphate (dioctadec-11-enoyl, n-C18:1) → Phosphatidylglycerol (dioctadec-11-enoyl, n-C18:1) + Phosphate in the cytosol. Phosphatidylglycerol phosphate phosphatase (n-C18:1) (EC 3.1.3.27), no gene assigned.
- 2-octadec-11-enoyl-sn-glycerol 3-phosphate + H2O → Glycerol 3-phosphate + 2 H+ + Octadecenoate (n-C18:1) in the cytosol. Lysophospholipase L2 (2-acylglycerophosphotidate, n-C18:1), no gene assigned.
- Glycerol 3-phosphate + Palmitoyl-ACP (n-C16:0ACP) → 1-hexadecanoyl-sn-glycerol 3-phosphate + Acyl carrier protein in the cytosol. Glycerol-3-phosphate acyltransferase (C16:0) (EC 2.3.1.15), encoded by WP_083623044.1 or WP_083626225.1.
- 1-hexadecanoyl-sn-glycerol 3-phosphate + Palmitoyl-ACP (n-C16:0ACP) → Acyl carrier protein + 1,2-dihexadecanoyl-sn-glycerol 3-phosphate in the cytosol. 1-hexadecanoyl-sn-glycerol 3-phosphate O-acyltransferase (n-C16:0) (EC 2.3.1.51), encoded by WP_083617961.1.
- CTP + H+ + 1,2-dihexadecanoyl-sn-glycerol 3-phosphate → CDP-1,2-dihexadecanoylglycerol + Diphosphate in the cytosol. CDP-diacylglycerol synthetase (n-C16:0) (EC 2.7.7.41), encoded by WP_083616669.1.
- CDP-1,2-dihexadecanoylglycerol + Glycerol 3-phosphate → CMP + H+ + Phosphatidylglycerophosphate (dihexadecanoyl, n-C16:0) in the cytosol. Phosphatidylglycerol synthase (n-C16:0) (EC 2.7.8.5), encoded by WP_083625558.1.
- Glycerol 3-phosphate + Cis-hexadec-9-enoyl-[acyl-carrier protein] (n-C16:1) → 1-hexadec-9-enoyl-sn-glycerol 3-phosphate + Acyl carrier protein in the cytosol. Glycerol-3-phosphate acyltransferase (C16:1) (EC 2.3.1.15), encoded by WP_083623044.1 or WP_083626225.1.
- 1-hexadec-9-enoyl-sn-glycerol 3-phosphate + Cis-hexadec-9-enoyl-[acyl-carrier protein] (n-C16:1) → Acyl carrier protein + 1,2-dihexadec-9-enoyl-sn-glycerol 3-phosphate in the cytosol. 1-hexadec-7-enoyl-sn-glycerol 3-phosphate O-acyltransferase (n-C16:1) (EC 2.3.1.51), encoded by WP_083617961.1.
- Glycerol 3-phosphate + Octadecanoyl-ACP (n-C18:0ACP) → 1-octadecanoyl-sn-glycerol 3-phosphate + Acyl carrier protein in the cytosol. Glycerol-3-phosphate acyltransferase (C18:0) (EC 2.3.1.15), encoded by WP_083623044.1 or WP_083626225.1.
- 1-octadecanoyl-sn-glycerol 3-phosphate + Octadecanoyl-ACP (n-C18:0ACP) → Acyl carrier protein + 1,2-dioctadecanoyl-sn-glycerol 3-phosphate in the cytosol. 1-octadecanoyl-sn-glycerol 3-phosphate O-acyltransferase (n-C18:0) (EC 2.3.1.51), encoded by WP_083617961.1.
- Glycerol 3-phosphate + Cis-octadec-11-enoyl-[acyl-carrier protein] (n-C18:1) → 1-octadec-11-enoyl-sn-glycerol 3-phosphate + Acyl carrier protein in the cytosol. Glycerol-3-phosphate acyltransferase (C18:1) (EC 2.3.1.15), encoded by WP_083623044.1 or WP_083626225.1.
- 1-octadec-11-enoyl-sn-glycerol 3-phosphate + Cis-octadec-11-enoyl-[acyl-carrier protein] (n-C18:1) → Acyl carrier protein + 1,2-dioctadec-11-enoyl-sn-glycerol 3-phosphate in the cytosol. 1-octadec-7-enoyl-sn-glycerol 3-phosphate O-acyltransferase (n-C18:1) (EC 2.3.1.51), encoded by WP_083617961.1.
- Glycerol 3-phosphate + Nicotinamide adenine dinucleotide ⇌ Dihydroxyacetone phosphate + H+ + Nicotinamide adenine dinucleotide - reduced in the cytosol. Glycerol-3-phosphate dehydrogenase (NAD) (EC 1.1.1.94), encoded by WP_083619085.1.
- 2-Acyl-sn-glycero-3-phosphoethanolamine (n-C16:1) + H2O → Sn-Glycero-3-phosphoethanolamine + H+ + Hexadecenoate (n-C16:1) in the cytosol. Lysophospholipase L2 (2-acylglycerophosphoethanolamine, n-C16:1), no gene assigned.
- Sn-Glycero-3-phosphoethanolamine + H2O → Ethanolamine + Glycerol 3-phosphate + H+ in the cytosol. Glycerophosphodiester phosphodiesterase (Glycerophosphoethanolamine) (EC 3.1.4.46), encoded by WP_083621583.1.
- 2-Acyl-sn-glycero-3-phosphoethanolamine (n-C18:0) + H2O → Sn-Glycero-3-phosphoethanolamine + H+ + Octadecanoate (n-C18:0) in the cytosol. Lysophospholipase L2 (2-acylglycerophosphoethanolamine, n-C18:0) (EC 3.1.1.5), encoded by WP_083621240.1.
- 2-Acyl-sn-glycero-3-phosphoglycerol (n-C16:0) + H2O → Glycerophosphoglycerol + H+ + Hexadecanoate (n-C16:0) in the cytosol. Lysophospholipase L2 (2-acylglycerophosphoglycerol, n-C16:0), no gene assigned.
- Glycerophosphoglycerol + H2O → Glycerol + Glycerol 3-phosphate + H+ in the cytosol. Glycerophosphodiester phosphodiesterase (Glycerophosphoglycerol) (EC 3.1.4.46), encoded by WP_083621583.1.
- H2O + 1,2-ditetradecanoyl-sn-glycerol 3-phosphate → 1,2-Diacyl-sn-glycerol (ditetradecanoyl, n-C14:0) + Phosphate in the periplasm. Phosphatidate phosphatase (periplasmic, n-C14:0), no gene assigned.
- H2O + Phosphatidylglycerophosphate (dihexadecanoyl, n-C16:0) → Phosphatidylglycerol (dihexadecanoyl, n-C16:0) + Phosphate in the periplasm. Phosphatidylglycerol phosphate phosphatase (periplasm, n-C16:0) (EC 3.1.3.27), no gene assigned.
- H2O + Phosphatidylglycerol (dihexadecanoyl, n-C16:0) → 2-Acyl-sn-glycero-3-phosphoglycerol (n-C16:0) + H+ + Hexadecanoate (n-C16:0) in the periplasm. Phospholipase A1 (phosphatidylglycerol, n-C16:0) (periplasm), no gene assigned.
- H2O + Phosphatidylglycerophosphate (dihexadec-9-enoyl, n-C16:1) → Phosphatidylglycerol (dihexadec-9-enoyl, n-C16:1) + Phosphate in the periplasm. Phosphatidylglycerol phosphate phosphatase (periplasm, n-C16:1) (EC 3.1.3.27), no gene assigned.
- 2 Phosphatidylglycerol (dihexadec-9-enoyl, n-C16:1) ⇌ Cardiolipin (tetrahexadec-9-enoyl, n-C16:1) + Glycerol in the periplasm. Cardiolipin synthase (periplasmic, n-C16:1), encoded by WP_083619325.1.
- Cardiolipin (tetrahexadec-9-enoyl, n-C16:1) + H2O → H+ + 1,2-dihexadec-9-enoyl-sn-glycerol 3-phosphate + Phosphatidylglycerol (dihexadec-9-enoyl, n-C16:1) in the periplasm. Cardiolipin hydrolase (periplasm, n-C16:1), no gene assigned.
- H2O + 1,2-dihexadec-9-enoyl-sn-glycerol 3-phosphate → 1,2-Diacyl-sn-glycerol (dihexadec-9-enoyl, n-C16:1) + Phosphate in the periplasm. Phosphatidate phosphatase (periplasmic, n-C16:1), no gene assigned.
- 2 Phosphatidylglycerol (dioctadecanoyl, n-C18:0) ⇌ Cardiolipin (tetraoctadecanoyl, n-C18:0) + Glycerol in the periplasm. Cardiolipin synthase (periplasmic, n-C18:0), encoded by WP_083619325.1.
- Cardiolipin (tetraoctadecanoyl, n-C18:0) + H2O → H+ + 1,2-dioctadecanoyl-sn-glycerol 3-phosphate + Phosphatidylglycerol (dioctadecanoyl, n-C18:0) in the periplasm. Cardiolipin hydrolase (periplasm, n-C18:0), no gene assigned.
- H2O + 1,2-dioctadecanoyl-sn-glycerol 3-phosphate → 1,2-Diacyl-sn-glycerol (dioctadecanoyl, n-C18:0) + Phosphate in the periplasm. Phosphatidate phosphatase (periplasmic, n-C18:0), no gene assigned.
- 2 Phosphatidylglycerol (dioctadec-11-enoyl, n-C18:1) ⇌ Cardiolipin (tetraoctadec-11-enoyl, n-C18:1) + Glycerol in the periplasm. Cardiolipin synthase (periplasmic, n-C18:1), encoded by WP_083619325.1.
- Cardiolipin (tetraoctadec-11-enoyl, n-C18:1) + H2O → H+ + 1,2-dioctadec-11-enoyl-sn-glycerol 3-phosphate + Phosphatidylglycerol (dioctadec-11-enoyl, n-C18:1) in the periplasm. Cardiolipin hydrolase (periplasm, n-C18:1), no gene assigned.
- H2O + 1,2-dioctadec-11-enoyl-sn-glycerol 3-phosphate → 1,2-Diacyl-sn-glycerol (dioctadec-11-enoyl, n-C18:1) + Phosphate in the periplasm. Phosphatidate phosphatase (periplasmic, n-C18:1), no gene assigned.
- H2O + 1,2-dioctadec-11-enoyl-sn-glycerol 3-phosphate → 2-octadec-11-enoyl-sn-glycerol 3-phosphate + Octadecenoate (n-C18:1) in the periplasm. Phospholipase A1 (phosphatidate, n-C18:1) (periplasm), no gene assigned.
- H2O + Phosphatidylglycerophosphate (dioctadecanoyl, n-C18:0) → Phosphatidylglycerol (dioctadecanoyl, n-C18:0) + Phosphate in the periplasm. Phosphatidylglycerol phosphate phosphatase (periplasm, n-C18:0) (EC 3.1.3.27), no gene assigned.
- H2O + Phosphatidylglycerophosphate (dioctadec-11-enoyl, n-C18:1) → Phosphatidylglycerol (dioctadec-11-enoyl, n-C18:1) + Phosphate in the periplasm. Phosphatidylglycerol phosphate phosphatase (periplasm, n-C18:1) (EC 3.1.3.27), no gene assigned.
- H2O + Phosphatidylethanolamine (didodecanoyl, n-C12:0) → 2-Acyl-sn-glycero-3-phosphoethanolamine (n-C12:0) + Dodecanoate (n-C12:0) + H+ in the periplasm. Phospholipase A1 (phosphatidylethanolamine, n-C12:0) (periplasm), no gene assigned.
- H2O + Phosphatidylethanolamine (ditetradecanoyl, n-C14:0) → 2-Acyl-sn-glycero-3-phosphoethanolamine (n-C14:0) + H+ + Tetradecanoate (n-C14:0) in the periplasm. Phospholipase A1 (phosphatidylethanolamine, n-C14:0) (periplasm), no gene assigned.
- H2O + Phosphatidylethanolamine (dihexadecanoyl, n-C16:0) → 2-Acyl-sn-glycero-3-phosphoethanolamine (n-C16:0) + H+ + Hexadecanoate (n-C16:0) in the periplasm. Phospholipase A1 (phosphatidylethanolamine, n-C16:0) (periplasm) (EC 3.1.1.32), no gene assigned.
- H2O + Phosphatidylethanolamine (dihexadec-9enoyl, n-C16:1) → 2-Acyl-sn-glycero-3-phosphoethanolamine (n-C16:1) + H+ + Hexadecenoate (n-C16:1) in the periplasm. Phospholipase A1 (phosphatidylethanolamine, n-C16:1) (periplasm), no gene assigned.
- H2O + Phosphatidylethanolamine (dioctadecanoyl, n-C18:0) → 2-Acyl-sn-glycero-3-phosphoethanolamine (n-C18:0) + H+ + Octadecanoate (n-C18:0) in the periplasm. Phospholipase A1 (phosphatidylethanolamine, n-C18:0) (periplasm) (EC 3.1.1.32), no gene assigned.
- H2O + Phosphatidylethanolamine (dioctadec-11-enoyl, n-C18:1) → 2-Acyl-sn-glycero-3-phosphoethanolamine (n-C18:1) + H+ + Octadecenoate (n-C18:1) in the periplasm. Phospholipase A1 (phosphatidylethanolamine, n-C18:1) (periplasm), no gene assigned.
- H2O + Phosphatidylglycerol (ditetradec-7-enoyl, n-C14:1) → 2-Acyl-sn-glycero-3-phosphoglycerol (n-C14:1) + H+ + Tetradecenoate (n-C14:1) in the periplasm. Phospholipase A1 (phosphatidylglycerol, n-C14:1) (periplasm), no gene assigned.

Genes: WP_083624711.1, WP_083623044.1, WP_083617961.1, WP_083620438.1, WP_083619325.1, WP_083623504.1, WP_083616669.1, WP_083626225.1, WP_083619085.1, WP_083621583.1, WP_083621240.1, WP_083625558.1